Organism: Daucus carota
Source: MapMan bin assignment (PLAZA 5.0)

Genes assigned to this bin (17):
DCAR_023450, DCAR_014679, DCAR_029411, DCAR_026777, DCAR_014502, DCAR_023603, DCAR_017997, DCAR_023449, DCAR_016884, DCAR_029412, DCAR_011161, DCAR_013647, DCAR_029415, DCAR_028391, DCAR_023448, DCAR_007294, DCAR_029416

MapMan bin: Phytohormone action > auxin > transport > polar auxin transport > auxin transporter (PIN)
Identifier: 11.2.4.1.1
Parent bin: Phytohormone action > auxin > transport > polar auxin transport
